One subsystem of EMBL GEMs Paracoccus saliphilus DSM 18447, a genome-scale metabolic model of Paracoccus saliphilus DSM 18447: 5 reactions and 3 genes.
The model file names no subsystems; reactions are grouped by the subsystem or pathway that their identifiers have in BiGG, VMH, KEGG or MetaCyc, so a group may be only a fragment of its pathway.

reaction | equation | compartment | EC | gene rule | PMID
3-hydroxyacyl-CoA dehydratase (3-hydroxyisobutyryl-CoA) (mitochondria) | H2O + 2-Methylprop-2-enoyl-CoA → (S)-3-Hydroxyisobutyryl-CoA | cytosol | 4.2.1.17 | - | -
2 Methylprop 2 enoyl CoA  2 Methylbut 2 enoyl CoA | H2O + Trans-2-Methylbut-2-enoyl-CoA ⇌ (S)-3-Hydroxy-2-methylbutyryl-CoA | cytosol | 4.2.1.17 | WP_076527048.1 or WP_076528313.1 | -
3 hydroxyacyl CoA dehydrogenase  2 Methylacetoacetyl CoA | NAD+ + (S)-3-Hydroxy-2-methylbutyryl-CoA ⇌ H+ + NADH + 2-Methyl-3-acetoacetyl-CoA | cytosol | 1.1.1.35 | - | -
2-Methylacetyl-CoA thiolase | CoA + 2-Methyl-3-acetoacetyl-CoA → Acetyl-CoA + Propanoyl-CoA | cytosol | 2.3.1.9 | WP_076527329.1 | -
2-oxoisovalerate dehydrogenase (acylating; 3-methyl-2-oxopentanoate) | (S)-3-Methyl-2-oxopentanoate + CoA + NAD+ → CO2 + NADH + 2-Methylbutanoyl-CoA | cytosol | 1.2.1.25 | - | -

Genes: WP_076527048.1, WP_076528313.1, WP_076527329.1

Subsystem: Valine, leucine and isoleucine degradation